Purine salvage in Roseibium aggregatum RMAR6-6

Genome GCF_001999245.1 (Alphaproteobacteria); 1 of 5 orthologous groups present.

- XapA, Purine nucleoside phosphorylase (COG0005; EC 2.4.2.1): B0E33_RS19250 (WP_031268268.1, 292 aa)
  (1) a purine D-ribonucleoside + phosphate = a purine nucleobase + alpha-D-ribose 1-phosphate. (2) a purine 2'-deoxy-D-ribonucleoside + phosphate = a purine nucleobase + 2-deoxy-alpha-D-ribose 1-phosphate
Not found in this genome: DeoD (COG0813), Apt (COG0503), HptA (COG0634), Hpt1 (COG2236)
